A KEGG organism pathway
Organism: Ralstonia mannitolilytica (Prokaryotes > Bacteria > Betaproteobacteria > Ralstonia)
Genes are placed on KEGG's reference pathway by orthology. The organism may not use every step.
Only part of this genome's gene assignments is listed here.

[Reactions]
Palmitoyl-CoA => Hexadecanoic acid. Palmitoyl-CoA + H2O <=> CoA + Hexadecanoic acid (R01274, EC 3.1.2.2, 3.1.2.-). Catalysed by acyl-CoA thioesterase I: TK49_11955.
Stearoyl-CoA => Oleoyl-CoA. Stearoyl-CoA + 2 Ferrocytochrome b5 + Oxygen + 2 H+ <=> Oleoyl-CoA + 2 Ferricytochrome b5 + 2 H2O (R02222, EC 1.14.19.1). Catalysed by stearoyl-CoA desaturase (Delta-9 desaturase): TK49_15545.
Palmitoyl-CoA => Palmitoleoyl-CoA. Palmitoyl-CoA + 2 Ferrocytochrome b5 + Oxygen + 2 H+ <=> Palmitoleoyl-CoA + 2 Ferricytochrome b5 + 2 H2O (R12173, EC 1.14.19.1). Catalysed by stearoyl-CoA desaturase (Delta-9 desaturase): TK49_15545.

Name of this pathway: Biosynthesis of unsaturated fatty acids - Ralstonia mannitolilytica
KEGG pathway rmn01040
Class: Metabolism > Lipid metabolism
